# Glycerophospholipid metabolism - Mixta hanseatica
KEGG pathway mhan00564
Organism: Mixta hanseatica (Prokaryotes > Bacteria > Enterobacteria > Mixta)
Projected from a reference pathway through KEGG orthologs, so not all of it need apply to this organism.
Only part of this genome's gene assignments is listed here.
Class: Metabolism > Lipid metabolism

Phosphatidylethanolamine (PE) biosynthesis, PA => PS => PE (module M00093, complete in this genome)
(1) Phosphatidate => CDP-diacylglycerol. CTP + Phosphatidate <=> Diphosphate + CDP-diacylglycerol (R01799, EC 2.7.7.41). Catalysed by phosphatidate cytidylyltransferase: cdsA (K6958_04435).
(2) CDP-diacylglycerol => Phosphatidylserine. CDP-diacylglycerol + L-Serine <=> CMP + Phosphatidylserine (R01800, EC 2.7.8.8). Catalysed by CDP-diacylglycerol---serine O-phosphatidyltransferase: pssA (K6958_16050); CDP-diacylglycerol---serine O-phosphatidyltransferase: K6958_19805.
(3) Phosphatidylserine => Phosphatidylethanolamine. Phosphatidylserine <=> Phosphatidylethanolamine + CO2 (R02055, EC 4.1.1.65). Catalysed by phosphatidylserine decarboxylase: asd (K6958_18065).

Further reactions
  1,2-Diacyl-sn-glycerol => Phosphatidate. ATP + 1,2-Diacyl-sn-glycerol <=> ADP + Phosphatidate (R02240, EC 2.7.1.107). Catalysed by diacylglycerol kinase (ATP): K6958_18565.
  Phosphatidylcholine => 1-Acyl-sn-glycero-3-phosphocholine. Phosphatidylcholine + H2O <=> 1-Acyl-sn-glycero-3-phosphocholine + Fatty acid (R01315, EC 3.1.1.4). Catalysed by phospholipase A1/A2: pldA (K6958_19055).
  Phosphatidylcholine => 2-Acyl-sn-glycero-3-phosphocholine. Phosphatidylcholine + H2O <=> 2-Acyl-sn-glycero-3-phosphocholine + Fatty acid (R01316, EC 3.1.1.32). Catalysed by phospholipase A1/A2: pldA.
  sn-Glycero-3-phosphocholine => sn-Glycerol 3-phosphate + Choline. sn-Glycero-3-phosphocholine + H2O <=> Choline + sn-Glycerol 3-phosphate (R01030, EC 3.1.4.46). Catalysed by glycerophosphoryl diester phosphodiesterase: ugpQ (K6958_01360), glpQ (K6958_19025).
  sn-Glycerol 3-phosphate <=> Glycerone phosphate. sn-Glycerol 3-phosphate + NAD+ <=> Glycerone phosphate + NADH + H+ (R00842, EC 1.1.1.94). Catalysed by glycerol-3-phosphate dehydrogenase (NAD(P)+): gpsA (K6958_19630).
  1-Acyl-sn-glycerol 3-phosphate => Phosphatidate. Phosphatidate + CoA <=> 1-Acyl-sn-glycerol 3-phosphate + Acyl-CoA (R02241, EC 2.3.1.51). Catalysed by 1-acyl-sn-glycerol-3-phosphate acyltransferase: K6958_17355.
  sn-Glycerol 3-phosphate <=> Glycerone phosphate. sn-Glycerol 3-phosphate + NADP+ <=> Glycerone phosphate + NADPH + H+ (R00844, EC 1.1.1.94). Catalysed by glycerol-3-phosphate dehydrogenase (NAD(P)+): gpsA.
  sn-Glycerol 3-phosphate <=> Glycerone phosphate. sn-Glycerol 3-phosphate + FAD <=> Glycerone phosphate + FADH2 (R00848, EC 1.1.5.3). Catalysed by glycerol-3-phosphate dehydrogenase: glpD (K6958_01555), K6958_03230.
  sn-Glycerol 3-phosphate => 1-Acyl-sn-glycerol 3-phosphate. sn-Glycerol 3-phosphate + Acyl-CoA <=> 1-Acyl-sn-glycerol 3-phosphate + CoA (R00851, EC 2.3.1.15). Catalysed by glycerol-3-phosphate O-acyltransferase: plsB (K6958_18570).
  sn-Glycerol 3-phosphate => CDP-glycerol. CTP + sn-Glycerol 3-phosphate <=> Diphosphate + CDP-glycerol (R00856, EC 2.7.7.39). Catalysed by glycerol-3-phosphate cytidylyltransferase: K6958_13165.
  sn-Glycerol 3-phosphate => 1-Acyl-sn-glycerol 3-phosphate. Acyl phosphate + sn-Glycerol 3-phosphate <=> 1-Acyl-sn-glycerol 3-phosphate + Orthophosphate (R12241, EC 2.3.1.275). Catalysed by acyl phosphate:glycerol-3-phosphate acyltransferase: plsY (K6958_17480).
  Phosphatidylserine => 2-Acyl-sn-glycero-3-phosphoserine. Phosphatidylserine + H2O <=> 2-Acyl-sn-glycero-3-phosphoserine + Fatty acid (R04034, EC 3.1.1.32). Catalysed by phospholipase A1/A2: pldA.
  Phosphatidylethanolamine => 1-Acyl-sn-glycero-3-phosphoethanolamine. Phosphatidylethanolamine + H2O <=> 1-Acyl-sn-glycero-3-phosphoethanolamine + Fatty acid (R02053, EC 3.1.1.4). Catalysed by phospholipase A1/A2: pldA.
  sn-Glycero-3-phosphoethanolamine => Ethanolamine + sn-Glycerol 3-phosphate. sn-Glycero-3-phosphoethanolamine + H2O <=> Ethanolamine + sn-Glycerol 3-phosphate (R01470, EC 3.1.4.46). Catalysed by glycerophosphoryl diester phosphodiesterase: ugpQ, glpQ.
  Phosphatidylethanolamine => 2-Acyl-sn-glycero-3-phosphoethanolamine. Phosphatidylethanolamine + H2O <=> 2-Acyl-sn-glycero-3-phosphoethanolamine + Fatty acid (R02054, EC 3.1.1.32). Catalysed by phospholipase A1/A2: pldA.
  2-Acyl-sn-glycero-3-phosphoethanolamine => Phosphatidylethanolamine. Acyl-[acyl-carrier protein] + 2-Acyl-sn-glycero-3-phosphoethanolamine <=> Acyl-carrier protein + Phosphatidylethanolamine (R04864, EC 2.3.1.40). Catalysed by acyl-[acyl-carrier-protein]-phospholipid O-acyltransferase / long-chain-fatty-acid--[acyl-carrier-protein] ligase: aas (K6958_16655).
  CDP-diacylglycerol => Phosphatidate. CDP-diacylglycerol + H2O <=> CMP + Phosphatidate (R01797, EC 3.6.1.26). Catalysed by CDP-diacylglycerol pyrophosphatase: K6958_19580.
  CDP-diacylglycerol => Phosphatidylglycerophosphate. CDP-diacylglycerol + sn-Glycerol 3-phosphate <=> CMP + Phosphatidylglycerophosphate (R01801, EC 2.7.8.5). Catalysed by CDP-diacylglycerol---glycerol-3-phosphate 3-phosphatidyltransferase: pgsA (K6958_08210).
  Phosphatidylglycerophosphate => Phosphatidylglycerol. Phosphatidylglycerophosphate + H2O <=> Phosphatidylglycerol + Orthophosphate (R02029, EC 3.1.3.27). Catalysed by phosphatidylglycerophosphatase A: pgpA (K6958_05835); phosphatidylglycerophosphatase B: pgpB (K6958_11165); phosphatidylglycerophosphatase C: yfhb (K6958_15275).
  Phosphatidylglycerol => Cardiolipin. 2 Phosphatidylglycerol <=> Cardiolipin + Glycerol (R07390, EC 2.7.8.-). Catalysed by cardiolipin synthase A/B: clsB (K6958_07175), cls (K6958_11320).

Other genes on the map
  pldB (K6958_19035): lysophospholipase L2 [K01048; EC 3.1.1.5]

Modules complete in this genome
  Phosphatidylethanolamine (PE) biosynthesis, PA => PS => PE (M00093)
